Pathway: Pyruvate metabolism - Corynebacterium hansenii
KEGG pathway chan00620
Organism: Corynebacterium hansenii (Prokaryotes > Bacteria > Actinomycetota > Corynebacterium)
Derived from the reference map by orthology, which does not show that the pathway is active here.
Class: Metabolism > Carbohydrate metabolism

[Pyruvate oxidation, pyruvate => acetyl-CoA (module M00307, complete in this genome)]
1) Pyruvate + Thiamin diphosphate => 2-(alpha-Hydroxyethyl)thiamine diphosphate. Pyruvate + Thiamin diphosphate <=> 2-(alpha-Hydroxyethyl)thiamine diphosphate + CO2 (R00014, EC 1.2.4.1). Catalysed by pyruvate dehydrogenase E1 component: aceE (CHAN_09310).
2) 2-(alpha-Hydroxyethyl)thiamine diphosphate + Enzyme N6-(lipoyl)lysine <=> [Dihydrolipoyllysine-residue acetyltransferase] S-acetyldihydrolipoyllysine + Thiamin diphosphate (R03270, EC 1.2.4.1). Catalysed by pyruvate dehydrogenase E1 component: aceE.
3) [Dihydrolipoyllysine-residue acetyltransferase] S-acetyldihydrolipoyllysine <=> Acetyl-CoA + Enzyme N6-(dihydrolipoyl)lysine. Acetyl-CoA + Enzyme N6-(dihydrolipoyl)lysine <=> CoA + [Dihydrolipoyllysine-residue acetyltransferase] S-acetyldihydrolipoyllysine (R02569, EC 2.3.1.12). Catalysed by pyruvate dehydrogenase E2 component (dihydrolipoyllysine-residue acetyltransferase): aceF (CHAN_08925).
  Alternative to steps 1-3: Pyruvate => Acetyl-CoA. Pyruvate + CoA + NAD+ <=> Acetyl-CoA + CO2 + NADH + H+ (R00209, EC 1.2.1.104). Catalysed by pyruvate dehydrogenase E1 component: aceE; dihydrolipoyl dehydrogenase: lpd (CHAN_01290); pyruvate dehydrogenase E2 component (dihydrolipoyllysine-residue acetyltransferase): aceF.
4) Enzyme N6-(dihydrolipoyl)lysine <=> Enzyme N6-(lipoyl)lysine. Enzyme N6-(dihydrolipoyl)lysine + NAD+ <=> Enzyme N6-(lipoyl)lysine + NADH + H+ (R07618, EC 1.8.1.4). Catalysed by dihydrolipoyl dehydrogenase: lpd.

[Phosphate acetyltransferase-acetate kinase pathway, acetyl-CoA => acetate (module M00579, complete in this genome)]
1) Acetyl-CoA <=> Acetyl phosphate. Acetyl-CoA + Orthophosphate <=> CoA + Acetyl phosphate (R00230, EC 2.3.1.8). Catalysed by phosphate acetyltransferase: pta (CHAN_12685).
2) Acetyl phosphate <=> Acetate. ATP + Acetate <=> ADP + Acetyl phosphate (R00315, EC 2.7.2.1). Catalysed by acetate kinase: ackA (CHAN_12680).

[CAM (Crassulacean acid metabolism), dark (module M00168, complete in this genome)]
1) Phosphoenolpyruvate + CO2 => Oxaloacetate. Orthophosphate + Oxaloacetate <=> H2O + Phosphoenolpyruvate + CO2 (R00345, EC 4.1.1.31). Catalysed by phosphoenolpyruvate carboxylase: ppc (CHAN_06745).
2) Oxaloacetate <=> (S)-Malate. (S)-Malate + NAD+ <=> Oxaloacetate + NADH + H+ (R00342, EC 1.1.1.37). Catalysed by malate dehydrogenase: mdh (CHAN_03695).

[Further reactions]
  Pyruvate <=> Phosphoenolpyruvate. ATP + Pyruvate + H2O <=> AMP + Phosphoenolpyruvate + Orthophosphate (R00199, EC 2.7.9.2). Catalysed by pyruvate, water dikinase: ppsA1 (CHAN_03510).
  Phosphoenolpyruvate => Pyruvate. ATP + Pyruvate <=> ADP + Phosphoenolpyruvate (R00200, EC 2.7.1.40). Catalysed by pyruvate kinase: pyk1 (CHAN_08010), pyk2 (CHAN_13345).
  Acetyl phosphate => Acetate. Acetyl phosphate + H2O <=> Acetate + Orthophosphate (R00317, EC 3.6.1.7). Catalysed by acylphosphatase: yccX (CHAN_05405).
  Acetyl-CoA + Formate <=> Pyruvate. Acetyl-CoA + Formate <=> CoA + Pyruvate (R00212, EC 2.3.1.54). Catalysed by formate C-acetyltransferase: pflB (CHAN_07350).
  Acetate <=> Acetyl adenylate. ATP + Acetate <=> Diphosphate + Acetyl adenylate (R00316, EC 6.2.1.1). Catalysed by acetyl-CoA synthetase: acsA (CHAN_12040).
  Acetyl adenylate <=> Acetyl-CoA. Acetyl adenylate + CoA <=> AMP + Acetyl-CoA (R00236, EC 6.2.1.1). Catalysed by acetyl-CoA synthetase: acsA.
  Acetyl-CoA => Acetoacetyl-CoA. 2 Acetyl-CoA <=> CoA + Acetoacetyl-CoA (R00238, EC 2.3.1.9). Catalysed by acetyl-CoA C-acetyltransferase: CHAN_02620, fadA1 (CHAN_04175), fadI (CHAN_11830), fadA2 (CHAN_13075).
  Acetyl-CoA => (S)-Malate. (S)-Malate + CoA <=> Acetyl-CoA + H2O + Glyoxylate (R00472, EC 2.3.3.9). Catalysed by malate synthase: glcB (CHAN_01310).
  (S)-Malate <=> Pyruvate. (S)-Malate + NAD+ <=> Pyruvate + CO2 + NADH + H+ (R00214, EC 1.1.1.38). Catalysed by malate dehydrogenase (oxaloacetate-decarboxylating): CHAN_07895.
  Pyruvate => Oxaloacetate. ATP + Pyruvate + HCO3- <=> ADP + Orthophosphate + Oxaloacetate (R00344, EC 6.4.1.1). Catalysed by pyruvate carboxylase: accA1 (CHAN_00155), accC2 (CHAN_11255).
  Pyruvate => Acetate. Pyruvate + Ubiquinone + H2O <=> Acetate + Ubiquinol + CO2 (R03145, EC 1.2.5.1). Catalysed by pyruvate dehydrogenase (quinone): poxB (CHAN_12020).
  Acetate <=> Acetyl-CoA. Succinyl-CoA + Acetate <=> Acetyl-CoA + Succinate (R10343, EC 2.8.3.18). Catalysed by succinyl-CoA:acetate CoA-transferase: cat1 (CHAN_05060).
  Acetyl-CoA => Malonyl-CoA. ATP + Acetyl-CoA + HCO3- <=> ADP + Orthophosphate + Malonyl-CoA (R00742, EC 6.4.1.2). Catalysed by acetyl-CoA/propionyl-CoA/long-chain acyl-CoA carboxylase, biotin carboxylase, biotin carboxyl carrier protein: accC1 (CHAN_11245).
  Acetyl-CoA => alpha-Isopropylmalate. alpha-Isopropylmalate + CoA <=> Acetyl-CoA + 3-Methyl-2-oxobutanoic acid + H2O (R01213, EC 2.3.3.13). Catalysed by 2-isopropylmalate synthase: leuA (CHAN_00950).
  Phosphoenolpyruvate => Pyruvate. Nucleoside triphosphate + Pyruvate <=> NDP + Phosphoenolpyruvate (R02320, EC 2.7.1.40). Catalysed by pyruvate kinase: pyk1, pyk2.
  Oxaloacetate <=> Phosphoenolpyruvate. GTP + Oxaloacetate <=> GDP + Phosphoenolpyruvate + CO2 (R00431, EC 4.1.1.32). Catalysed by phosphoenolpyruvate carboxykinase (GTP): pckG1 (CHAN_02520), pckG2 (CHAN_13130).
  Oxaloacetate <=> Phosphoenolpyruvate. ITP + Oxaloacetate <=> IDP + Phosphoenolpyruvate + CO2 (R00726, EC 4.1.1.32). Catalysed by phosphoenolpyruvate carboxykinase (GTP): pckG1, pckG2.
  (S)-Malate <=> Fumarate. (S)-Malate <=> Fumarate + H2O (R01082, EC 4.2.1.2). Catalysed by fumarate hydratase, class II: fumC (CHAN_10025).
  (S)-Malate <=> Oxaloacetate. (S)-Malate + FAD <=> Oxaloacetate + FADH2 (R01257, EC 1.1.5.4). Catalysed by malate dehydrogenase (quinone): mqo (CHAN_05685).
  (S)-Lactate <=> Pyruvate. (S)-Lactate + NAD+ <=> Pyruvate + NADH + H+ (R00703, EC 1.1.1.27). Catalysed by L-lactate dehydrogenase: ldhP (CHAN_13365).
  Acetaldehyde <=> Acetate. Acetaldehyde + NADP+ + H2O <=> Acetate + NADPH + H+ (R00711, EC 1.2.1.-). Catalysed by aldehyde dehydrogenase: thcA (CHAN_10605).
  (R)-S-Lactoylglutathione => (R)-Lactate. (R)-S-Lactoylglutathione + H2O <=> Glutathione + (R)-Lactate (R01736, EC 3.1.2.6). Catalysed by hydroxyacylglutathione hydrolase: CHAN_06460.

[Modules complete in this genome]
  Phosphate acetyltransferase-acetate kinase pathway, acetyl-CoA => acetate (M00579)
  CAM (Crassulacean acid metabolism), dark (M00168)
  Pyruvate oxidation, pyruvate => acetyl-CoA (M00307)
